# Purine metabolism - Bacteroides fragilis YCH46
KEGG pathway bfr00230
Organism: Bacteroides fragilis YCH46 (Prokaryotes > Bacteria > Bacteroidota > Bacteroides)
Projected from a reference pathway through KEGG orthologs, so not all of it need apply to this organism.
Class: Metabolism > Nucleotide metabolism

## Guanine ribonucleotide biosynthesis, IMP => GDP,GTP (module M00050, complete in this genome)
Step 1: IMP => Xanthosine 5'-phosphate. IMP + NAD+ + H2O <=> Xanthosine 5'-phosphate + NADH + H+ (R01130, EC 1.1.1.205). Catalysed by IMP dehydrogenase: inosine 5-monophosphate dehydrogenase (BF3536), inosine-5'-monophosphate dehydrogenase (BF4075).
Step 2: Xanthosine 5'-phosphate => GMP. ATP + Xanthosine 5'-phosphate + Ammonia <=> AMP + Diphosphate + GMP (R01230, EC 6.3.5.2). Catalysed by GMP synthase (glutamine-hydrolysing): guaA (BF0969). Alternatively: ATP + Xanthosine 5'-phosphate + L-Glutamine + H2O <=> AMP + Diphosphate + GMP + L-Glutamate (R01231, EC 6.3.5.2). Catalysed by GMP synthase (glutamine-hydrolysing): guaA.
Step 3: GMP <=> GDP. ATP + GMP <=> ADP + GDP (R00332, EC 2.7.4.8). Catalysed by guanylate kinase: gmk (BF3707).
Step 4: GDP <=> GTP. ATP + GDP <=> ADP + GTP (R00330, EC 2.7.4.6). Catalysed by nucleoside-diphosphate kinase: ndk (BF3960).

## Adenine ribonucleotide biosynthesis, IMP => ADP,ATP (module M00049, complete in this genome)
Step 1: IMP => N6-(1,2-Dicarboxyethyl)-AMP. GTP + IMP + L-Aspartate <=> GDP + Orthophosphate + N6-(1,2-Dicarboxyethyl)-AMP (R01135, EC 6.3.4.4). Catalysed by adenylosuccinate synthase: adenylosuccinate synthetase (BF3421).
Step 2: N6-(1,2-Dicarboxyethyl)-AMP => AMP. N6-(1,2-Dicarboxyethyl)-AMP <=> Fumarate + AMP (R01083, EC 4.3.2.2). Catalysed by adenylosuccinate lyase: adenylosuccinate lyase (BF4018).
Step 3: AMP <=> ADP. ATP + AMP <=> 2 ADP (R00127, EC 2.7.4.3). Catalysed by adenylate kinase: adk (BF1120).
Step 4: ADP <=> ATP. ATP + NDP <=> ADP + Nucleoside triphosphate (R00331, EC 2.7.4.6). Catalysed by nucleoside-diphosphate kinase: ndk.

## Deoxyribonucleotide biosynthesis, ADP/GDP/CDP/UDP => dATP/dGTP/dCTP/dUTP (module M00053, complete in this genome)
Step 1: ADP => dADP. dADP + Thioredoxin disulfide + H2O <=> Thioredoxin + ADP (R02017, EC 1.17.4.1). Catalysed by ribonucleoside-diphosphate reductase alpha chain: BF2693, BF3827; ribonucleoside-diphosphate reductase beta chain: nrdF (BF2694).
Step 2: dADP <=> dATP. ATP + dADP <=> ADP + dATP (R01137, EC 2.7.4.6). Catalysed by nucleoside-diphosphate kinase: ndk.
Step 3: New starting compound: GDP => dGDP. dGDP + Thioredoxin disulfide + H2O <=> GDP + Thioredoxin (R02019, EC 1.17.4.1). Catalysed by ribonucleoside-diphosphate reductase alpha chain: BF2693, BF3827; ribonucleoside-diphosphate reductase beta chain: nrdF.
Step 4: dGDP <=> dGTP. ATP + dGDP <=> ADP + dGTP (R01857, EC 2.7.4.6). Catalysed by nucleoside-diphosphate kinase: ndk.
Step 5: New starting compound: CDP => dCDP. dCDP + Thioredoxin disulfide + H2O <=> Thioredoxin + CDP (R02024, EC 1.17.4.1). Catalysed by ribonucleoside-diphosphate reductase alpha chain: BF2693, BF3827; ribonucleoside-diphosphate reductase beta chain: nrdF.
Step 6: dCDP => dCTP. ATP + dCDP <=> ADP + dCTP (R02326, EC 2.7.4.6). Catalysed by nucleoside-diphosphate kinase: ndk.
Step 7: New starting compound: UDP => dUDP. dUDP + Thioredoxin disulfide + H2O <=> Thioredoxin + UDP (R02018, EC 1.17.4.1). Catalysed by ribonucleoside-diphosphate reductase alpha chain: BF2693, BF3827; ribonucleoside-diphosphate reductase beta chain: nrdF.
Step 8: dUDP => dUTP. ATP + dUDP <=> ADP + dUTP (R02331, EC 2.7.4.6). Catalysed by nucleoside-diphosphate kinase: ndk.

## De novo purine biosynthesis, PRPP + glutamine => IMP (module M00048, partly present)
Step 1: 5-Phospho-alpha-D-ribose 1-diphosphate + L-Glutamine => 5-Phosphoribosylamine. 5-Phosphoribosylamine + Diphosphate + L-Glutamate <=> L-Glutamine + 5-Phospho-alpha-D-ribose 1-diphosphate + H2O (R01072, EC 2.4.2.14). Catalysed by amidophosphoribosyltransferase: amidophosphoribosyltransferase (BF1301), BF2637.
Step 2: 5-Phosphoribosylamine => 5'-Phosphoribosylglycinamide. ATP + 5-Phosphoribosylamine + Glycine <=> ADP + Orthophosphate + 5'-Phosphoribosylglycinamide (R04144, EC 6.3.4.13). Catalysed by phosphoribosylamine---glycine ligase: phosphoribosylamine--glycine ligase (BF0084).
Step 3: 5'-Phosphoribosylglycinamide => 5'-Phosphoribosyl-N-formylglycinamide. 10-Formyltetrahydrofolate + 5'-Phosphoribosylglycinamide <=> Tetrahydrofolate + 5'-Phosphoribosyl-N-formylglycinamide (R04325, EC 2.1.2.2). Catalysed by phosphoribosylglycinamide/phosphoribosylaminoimidazolecarboxamide formyltransferase: BF2666; phosphoribosylglycinamide formyltransferase 1: BF0221. Alternatively: Formate + ATP + 5'-Phosphoribosylglycinamide <=> ADP + Orthophosphate + 5'-Phosphoribosyl-N-formylglycinamide (R06974, EC 6.3.1.21). Catalysed by phosphoribosylglycinamide formyltransferase 2: purT (BF2170).
Step 4: 5'-Phosphoribosyl-N-formylglycinamide => 2-(Formamido)-N1-(5'-phosphoribosyl)acetamidine. ATP + 5'-Phosphoribosyl-N-formylglycinamide + L-Glutamine + H2O <=> ADP + Orthophosphate + 2-(Formamido)-N1-(5'-phosphoribosyl)acetamidine + L-Glutamate (R04463, EC 6.3.5.3). Catalysed by phosphoribosylformylglycinamidine synthase: BF3315.
Step 5: 2-(Formamido)-N1-(5'-phosphoribosyl)acetamidine => Aminoimidazole ribotide. ATP + 2-(Formamido)-N1-(5'-phosphoribosyl)acetamidine <=> ADP + Orthophosphate + Aminoimidazole ribotide (R04208, EC 6.3.3.1). Catalysed by phosphoribosylformylglycinamidine cyclo-ligase: BF0911.
Step 6: Aminoimidazole ribotide => 5-Carboxyamino-1-(5-phospho-D-ribosyl)imidazole. Reaction R07404. No gene is listed for this step.
Step 7: 5-Carboxyamino-1-(5-phospho-D-ribosyl)imidazole <=> 1-(5-Phospho-D-ribosyl)-5-amino-4-imidazolecarboxylate (R07405, EC 5.4.99.18). Catalysed by 5-(carboxyamino)imidazole ribonucleotide mutase: BF4364.
Step 8: 1-(5-Phospho-D-ribosyl)-5-amino-4-imidazolecarboxylate <=> 1-(5'-Phosphoribosyl)-5-amino-4-(N-succinocarboxamide)-imidazole. ATP + 1-(5-Phospho-D-ribosyl)-5-amino-4-imidazolecarboxylate + L-Aspartate <=> ADP + Orthophosphate + 1-(5'-Phosphoribosyl)-5-amino-4-(N-succinocarboxamide)-imidazole (R04591, EC 6.3.2.6). Catalysed by phosphoribosylaminoimidazole-succinocarboxamide synthase: hemH (BF0918).
Step 9: 1-(5'-Phosphoribosyl)-5-amino-4-(N-succinocarboxamide)-imidazole <=> 1-(5'-Phosphoribosyl)-5-amino-4-imidazolecarboxamide. 1-(5'-Phosphoribosyl)-5-amino-4-(N-succinocarboxamide)-imidazole <=> Fumarate + 1-(5'-Phosphoribosyl)-5-amino-4-imidazolecarboxamide (R04559, EC 4.3.2.2). Catalysed by adenylosuccinate lyase: adenylosuccinate lyase.
Step 10: 1-(5'-Phosphoribosyl)-5-amino-4-imidazolecarboxamide => 1-(5'-Phosphoribosyl)-5-formamido-4-imidazolecarboxamide. 10-Formyltetrahydrofolate + 1-(5'-Phosphoribosyl)-5-amino-4-imidazolecarboxamide <=> Tetrahydrofolate + 1-(5'-Phosphoribosyl)-5-formamido-4-imidazolecarboxamide (R04560, EC 2.1.2.3). Catalysed by phosphoribosylaminoimidazolecarboxamide formyltransferase / IMP cyclohydrolase: BF2666, purH (BF4101).
Step 11: 1-(5'-Phosphoribosyl)-5-formamido-4-imidazolecarboxamide <=> IMP. IMP + H2O <=> 1-(5'-Phosphoribosyl)-5-formamido-4-imidazolecarboxamide (R01127, EC 3.5.4.10). Catalysed by phosphoribosylaminoimidazolecarboxamide formyltransferase / IMP cyclohydrolase: BF2666, purH.

## Adenine ribonucleotide degradation, AMP => Urate (module M00958, partly present)
Step 1: AMP => IMP. Reaction R00181. No gene is listed for this step.
Step 2: IMP => Inosine. IMP + H2O <=> Inosine + Orthophosphate (R01126, EC 3.1.3.5). Catalysed by 5'-nucleotidase: BF0565; 5'/3'-nucleotidase: BF0770.
Step 3: From the substrate of step 1: AMP => Adenosine. AMP + H2O <=> Adenosine + Orthophosphate (R00183, EC 3.1.3.5). Catalysed by 5'-nucleotidase: BF0565; 5'/3'-nucleotidase: BF0770.
Step 4: Adenosine => Inosine. Adenosine + H2O <=> Inosine + Ammonia (R01560, EC 3.5.4.4). Catalysed by adenosine deaminase: adenosine deaminase (BF3839); purine-nucleoside/S-methyl-5'-thioadenosine phosphorylase / adenosine deaminase: BF1122.
Step 5: Inosine <=> Hypoxanthine. Inosine + Orthophosphate <=> Hypoxanthine + alpha-D-Ribose 1-phosphate (R01863, EC 2.4.2.1). Catalysed by purine-nucleoside phosphorylase: BF3453; purine-nucleoside/S-methyl-5'-thioadenosine phosphorylase / adenosine deaminase: BF1122.
Step 6: Hypoxanthine => Xanthine. Reaction R01768 or R01769. No gene is listed for this step.
Step 7: Xanthine => Urate. Reaction R02103 or R02107. No gene is listed for this step.

## Guanine ribonucleotide degradation, GMP => Urate (module M00959, partly present)
Step 1: GMP => Guanosine. GMP + H2O <=> Guanosine + Orthophosphate (R01227, EC 3.1.3.5). Catalysed by 5'-nucleotidase: BF0565; 5'/3'-nucleotidase: BF0770.
Step 2: Guanosine <=> Guanine. Guanosine + Orthophosphate <=> Guanine + alpha-D-Ribose 1-phosphate (R02147, EC 2.4.2.1). Catalysed by purine-nucleoside phosphorylase: BF3453; purine-nucleoside/S-methyl-5'-thioadenosine phosphorylase / adenosine deaminase: BF1122.
Step 3: Guanine => Xanthine. Guanine + H2O <=> Xanthine + Ammonia (R01676, EC 3.5.4.3). Catalysed by guanine deaminase: BF1635.
Step 4: Xanthine => Urate. Reaction R02103 or R02107. No gene is listed for this step.

## Further reactions
- D-Ribose 5-phosphate => 5-Phospho-alpha-D-ribose 1-diphosphate. ATP + D-Ribose 5-phosphate <=> AMP + 5-Phospho-alpha-D-ribose 1-diphosphate (R01049, EC 2.7.6.1). Catalysed by ribose-phosphate pyrophosphokinase: BF2231.
- 1-(5'-Phosphoribosyl)-5-amino-4-imidazolecarboxamide <=> 5-Amino-4-imidazolecarboxyamide. 1-(5'-Phosphoribosyl)-5-amino-4-imidazolecarboxamide + Diphosphate <=> 5-Amino-4-imidazolecarboxyamide + 5-Phospho-alpha-D-ribose 1-diphosphate (R04378, EC 2.4.2.7). Catalysed by adenine phosphoribosyltransferase: adenine phosphoribosyltransferase (BF0099).
- AMP => Adenine. AMP + H2O <=> Adenine + D-Ribose 5-phosphate (R00182, EC 3.2.2.4). Catalysed by AMP nucleosidase: AMP nucleosidase (BF2395).
- Hypoxanthine => IMP. IMP + Diphosphate <=> Hypoxanthine + 5-Phospho-alpha-D-ribose 1-diphosphate (R01132, EC 2.4.2.8). Catalysed by hypoxanthine phosphoribosyltransferase: BF1119.
- Adenine <=> Deoxyadenosine. Deoxyadenosine + Orthophosphate <=> Adenine + 2-Deoxy-D-ribose 1-phosphate (R02557, EC 2.4.2.1). Catalysed by purine-nucleoside phosphorylase: BF3453.
- dAMP <=> dADP. ATP + dAMP <=> ADP + dADP (R01547, EC 2.7.4.3). Catalysed by adenylate kinase: adk.
- dAMP <=> Deoxyadenosine. dAMP + H2O <=> Deoxyadenosine + Orthophosphate (R02088, EC 3.1.3.5). Catalysed by 5'-nucleotidase: BF0565; 5'/3'-nucleotidase: BF0770.
- Deoxyadenosine => Deoxyinosine. Deoxyadenosine + H2O <=> Deoxyinosine + Ammonia (R02556, EC 3.5.4.4). Catalysed by adenosine deaminase: adenosine deaminase.
- Deoxyinosine <=> Hypoxanthine. Deoxyinosine + Orthophosphate <=> Hypoxanthine + 2-Deoxy-D-ribose 1-phosphate (R02748, EC 2.4.2.1). Catalysed by purine-nucleoside phosphorylase: BF3453.
- AMP <=> Adenine. AMP + Diphosphate <=> Adenine + 5-Phospho-alpha-D-ribose 1-diphosphate (R00190, EC 2.4.2.7). Catalysed by adenine phosphoribosyltransferase: adenine phosphoribosyltransferase.
- Adenosine <=> Adenine. Adenosine + Orthophosphate <=> Adenine + alpha-D-Ribose 1-phosphate (R01561, EC 2.4.2.1). Catalysed by purine-nucleoside phosphorylase: BF3453; purine-nucleoside/S-methyl-5'-thioadenosine phosphorylase / adenosine deaminase: BF1122.
- Xanthine => Xanthosine 5'-phosphate. Xanthosine 5'-phosphate + Diphosphate <=> Xanthine + 5-Phospho-alpha-D-ribose 1-diphosphate (R02142, EC 2.4.2.22, 2.4.2.8). Catalysed by hypoxanthine phosphoribosyltransferase: BF1119; xanthine phosphoribosyltransferase: xanthine phosphoribosyltransferase (BF1692).
- Xanthosine 5'-phosphate => Xanthosine. Xanthosine 5'-phosphate + H2O <=> Xanthosine + Orthophosphate (R02719, EC 3.1.3.5). Catalysed by 5'-nucleotidase: BF0565; 5'/3'-nucleotidase: BF0770.
- Xanthosine <=> Xanthine. Xanthosine + Orthophosphate <=> Xanthine + alpha-D-Ribose 1-phosphate (R02297, EC 2.4.2.1). Catalysed by purine-nucleoside phosphorylase: BF3453.
- ATP => dATP. dATP + Thioredoxin disulfide + H2O <=> ATP + Thioredoxin (R02014, EC 1.17.4.2). Catalysed by ribonucleoside-triphosphate reductase (thioredoxin): BF3692.
- ATP => dATP. ATP + Formate <=> dATP + CO2 + H2O (R11634, EC 1.1.98.6). Catalysed by ribonucleoside-triphosphate reductase (formate): BF3692.
- Guanine => GMP. GMP + Diphosphate <=> Guanine + 5-Phospho-alpha-D-ribose 1-diphosphate (R01229, EC 2.4.2.22, 2.4.2.8). Catalysed by hypoxanthine phosphoribosyltransferase: BF1119; xanthine phosphoribosyltransferase: xanthine phosphoribosyltransferase.
- dGTP => dGMP. dGTP + H2O <=> dGMP + Diphosphate (R01855, EC 3.6.1.-). Catalysed by XTP/dITP diphosphohydrolase: deoxyribonucleoside-triphosphatase (BF4588).
- dGMP <=> Deoxyguanosine. dGMP + H2O <=> Deoxyguanosine + Orthophosphate (R01968, EC 3.1.3.5). Catalysed by 5'-nucleotidase: BF0565; 5'/3'-nucleotidase: BF0770.
- dGMP <=> dGDP. ATP + dGMP <=> ADP + dGDP (R02090, EC 2.7.4.8). Catalysed by guanylate kinase: gmk.
- N6-Succino-2-amino-2'-deoxyadenylate => dZMP. N6-Succino-2-amino-2'-deoxyadenylate <=> dZMP + Fumarate (R12851, EC 4.3.2.2). Catalysed by adenylosuccinate lyase: adenylosuccinate lyase.
- dZMP => dZDP. dZMP + ATP <=> dZDP + ADP (R12852, EC 2.7.4.8). Catalysed by guanylate kinase: gmk.
- dZDP => dZTP. dZDP + ATP <=> dZTP + ADP (R12853, EC 2.7.4.6). Catalysed by nucleoside-diphosphate kinase: ndk.
- Deoxyguanosine <=> Guanine. Deoxyguanosine + Orthophosphate <=> Guanine + 2-Deoxy-D-ribose 1-phosphate (R01969, EC 2.4.2.1). Catalysed by purine-nucleoside phosphorylase: BF3453.
- dGTP => Deoxyguanosine. dGTP + H2O <=> Deoxyguanosine + Triphosphate (R01856, EC 3.1.5.1). Catalysed by dGTPase: dGTP triphosphohydrolase (BF0323).
- GTP => Guanosine 3'-diphosphate 5'-triphosphate. ATP + GTP <=> AMP + Guanosine 3'-diphosphate 5'-triphosphate (R00429, EC 2.7.6.5). Catalysed by GTP pyrophosphokinase: GTP pyrophosphokinase (BF0764), GTP pyrophosphokinase (BF2166).
- Guanosine 3'-diphosphate 5'-triphosphate <=> Guanosine 3',5'-bis(diphosphate). Guanosine 3'-diphosphate 5'-triphosphate + H2O <=> Guanosine 3',5'-bis(diphosphate) + Orthophosphate (R03409, EC 3.6.1.11, 3.6.1.40). Catalysed by exopolyphosphatase / guanosine-5'-triphosphate,3'-diphosphate pyrophosphatase: exopolyphosphatase (BF2646).
- Guanosine 3',5'-bis(diphosphate) <=> GDP. Guanosine 3',5'-bis(diphosphate) + H2O <=> GDP + Diphosphate (R00336, EC 3.1.7.2). Catalysed by GTP diphosphokinase / guanosine-3',5'-bis(diphosphate) 3'-diphosphatase: GTP pyrophosphokinase.
- GTP => dGTP. dGTP + Thioredoxin disulfide + H2O <=> GTP + Thioredoxin (R02020, EC 1.17.4.2). Catalysed by ribonucleoside-triphosphate reductase (thioredoxin): BF3692.
- GTP => dGTP. GTP + Formate <=> dGTP + CO2 + H2O (R11633, EC 1.1.98.6). Catalysed by ribonucleoside-triphosphate reductase (formate): BF3692.
- IDP <=> ITP. ATP + IDP <=> ADP + ITP (R00722, EC 2.7.4.6). Catalysed by nucleoside-diphosphate kinase: ndk.
- ITP => IMP. ITP + H2O <=> IMP + Diphosphate (R00720, EC 3.6.1.66). Catalysed by XTP/dITP diphosphohydrolase: deoxyribonucleoside-triphosphatase.
- alpha-D-Ribose 1-phosphate <=> D-Ribose 5-phosphate (R01057, EC 5.4.2.2). Catalysed by phosphoglucomutase: BF1478.
- XTP => Xanthosine 5'-phosphate. XTP + H2O <=> Xanthosine 5'-phosphate + Diphosphate (R02720, EC 3.6.1.66). Catalysed by XTP/dITP diphosphohydrolase: deoxyribonucleoside-triphosphatase.
- dIDP <=> dITP. ATP + dIDP <=> ADP + dITP (R03530, EC 2.7.4.6). Catalysed by nucleoside-diphosphate kinase: ndk.
- dITP => 2'-Deoxyinosine 5'-phosphate. dITP + H2O <=> 2'-Deoxyinosine 5'-phosphate + Diphosphate (R03531, EC 3.6.1.66). Catalysed by XTP/dITP diphosphohydrolase: deoxyribonucleoside-triphosphatase.
- 2',3'-Cyclic AMP => 3'-AMP. 2',3'-Cyclic AMP + H2O <=> 3'-AMP (R03537, EC 3.1.4.16). Catalysed by 2',3'-cyclic-nucleotide 2'-phosphodiesterase / 3'-nucleotidase: 2' (BF1808).
- 3'-AMP => Adenosine. 3'-AMP + H2O <=> Adenosine + Orthophosphate (R01562, EC 3.1.3.6). Catalysed by 2',3'-cyclic-nucleotide 2'-phosphodiesterase / 3'-nucleotidase: 2'; 5'/3'-nucleotidase: BF0770.
- 2',3'-Cyclic GMP => Guanosine 3'-phosphate. 2',3'-Cyclic GMP + H2O <=> Guanosine 3'-phosphate (R05135, EC 3.1.4.16). Catalysed by 2',3'-cyclic-nucleotide 2'-phosphodiesterase / 3'-nucleotidase: 2'.
- Guanosine 3'-phosphate => Guanosine. Guanosine 3'-phosphate + H2O <=> Guanosine + Orthophosphate (R02148, EC 3.1.3.6). Catalysed by 2',3'-cyclic-nucleotide 2'-phosphodiesterase / 3'-nucleotidase: 2'; 5'/3'-nucleotidase: BF0770.
- Sulfate => Adenylyl sulfate. ATP + Sulfate <=> Diphosphate + Adenylyl sulfate (R00529, EC 2.7.7.4). Catalysed by sulfate adenylyltransferase subunit 1: cysN (BF1669); sulfate adenylyltransferase subunit 2: sulfate adenylyltransferase subunit 2 (BF1668).
- Adenylyl sulfate => 3'-Phosphoadenylyl sulfate. ATP + Adenylyl sulfate <=> ADP + 3'-Phosphoadenylyl sulfate (R00509, EC 2.7.1.25). Catalysed by adenylylsulfate kinase: adenylylsulfate kinase (BF1667).

## Compounds on the reference map, across all species
ATP; ADP; CO2; Ammonia; AMP; GDP; Glycine; DNA; GTP; RNA; Glyoxylate; 3'-Phosphoadenylyl sulfate; Adenosine 3',5'-bisphosphate; Sulfate; L-Glutamine; ITP; Urea; IDP; D-Ribose 5-phosphate; 5-Phospho-alpha-D-ribose 1-diphosphate; IMP; dATP; GMP; Adenine; Carbamoyl phosphate; dADP; Adenosine; Adenylyl sulfate; Guanine; Hypoxanthine; dGTP; Inosine; ADP-ribose; Deoxyguanosine; dAMP; dGDP; dGMP; Urate; Xanthine; Guanosine; Allantoate; Deoxyadenosine; 3',5'-Cyclic AMP; (S)-Ureidoglycolate; alpha-D-Ribose 1-phosphate; Xanthosine 5'-phosphate; XTP; Oxalureate; 3',5'-Cyclic GMP; Guanosine 3',5'-bis(diphosphate); P1,P4-Bis(5'-adenosyl)tetraphosphate; P1,P4-Bis(5'-guanosyl) tetraphosphate; dIDP; dITP; 3'-AMP; Xanthosine; (S)-Ureidoglycine; (R)(-)-Allantoin; (S)-Allantoin; 2',3'-Cyclic AMP; N-Formiminoglycine; 5-Phosphoribosylamine; Aminoimidazole ribotide; Adenosine tetraphosphate; Inosine 5'-tetraphosphate; N6-(1,2-Dicarboxyethyl)-AMP; 5'-Phosphoribosylglycinamide; 5-Amino-4-imidazolecarboxyamide; 5'-Phosphoribosyl-N-formylglycinamide; P1,P4-Bis(5'-xanthosyl) tetraphosphate; Guanosine 3'-diphosphate 5'-triphosphate; 2-(Formamido)-N1-(5'-phosphoribosyl)acetamidine; 1-(5'-Phosphoribosyl)-5-amino-4-imidazolecarboxamide; 1-(5'-Phosphoribosyl)-5-formamido-4-imidazolecarboxamide; 1-(5-Phospho-D-ribosyl)-5-amino-4-imidazolecarboxylate; 1-(5'-Phosphoribosyl)-5-amino-4-(N-succinocarboxamide)-imidazole; 5-Aminoimidazole; Deoxyinosine; Urate-3-ribonucleoside; 5-Ureido-4-imidazole carboxylate; 5-Amino-4-imidazole carboxylate; Acetyl adenylate; Guanosine 3'-phosphate; 2',3'-Cyclic GMP; Imidazolone; 2'-Deoxyinosine 5'-phosphate; P1,P3-Bis(5'-adenosyl) triphosphate; 5'-Benzoylphosphoadenosine; 5'-Butyrylphosphoinosine; 5-Hydroxyisourate; 5-Hydroxy-2-oxo-4-ureido-2,5-dihydro-1H-imidazole-5-carboxylate; 5-Carboxyamino-1-(5-phospho-D-ribosyl)imidazole

## Modules complete in this genome
- Adenine ribonucleotide biosynthesis, IMP => ADP,ATP (M00049)
- Guanine ribonucleotide biosynthesis, IMP => GDP,GTP (M00050)
- Deoxyribonucleotide biosynthesis, ADP/GDP/CDP/UDP => dATP/dGTP/dCTP/dUTP (M00053)
- PRPP biosynthesis, ribose-5P => PRPP (M00005)
